Tetrahydrofolate interconversion in Alkalicoccobacillus porphyridii

Class: One-carbon metabolism. Proteins placed by automatic annotation (unreviewed entries).

Member: glycine hydroxymethyltransferase (EC 2.1.2.1). Genes: glyA (FN960_19780, A0A553ZTF1)
  (6R)-5,10-methylene-5,6,7,8-tetrahydrofolate + glycine + H2O = (6S)-5,6,7,8-tetrahydrofolate + L-serine [RHEA:15481]
Member: methenyltetrahydrofolate cyclohydrolase (EC 3.5.4.9); methylenetetrahydrofolate dehydrogenase (NADP(+)) (EC 1.5.1.5). Genes: folD (FN960_16980, A0A553ZVA1)
  (6R)-5,10-methenyltetrahydrofolate + H2O = (6R)-10-formyltetrahydrofolate + H(+) [RHEA:23700]
  (6R)-5,10-methylene-5,6,7,8-tetrahydrofolate + NADP(+) = (6R)-5,10-methenyltetrahydrofolate + NADPH [RHEA:22812]
Other members. Genes: FN960_07670 (A0A553ZZM8)
